D-ribose degradation in Pseudoxanthomonas taiwanensis J19

Class: Carbohydrate metabolism. Proteins placed by automatic annotation (unreviewed entries).

Sub-pathway: D-ribose 5-phosphate from beta-D-ribopyranose
Step 2 of 2: ribokinase (EC 2.7.1.15). Genes: rbsK (L613_001500000120, A0A562E1M3)
  D-ribose + ATP = D-ribose 5-phosphate + ADP + H(+) [RHEA:13697]
